A KEGG organism pathway
Organism: Shewanella baltica OS195 (Prokaryotes > Bacteria > other Gammaproteobacteria > Shewanella)
Derived from the reference map by orthology, which does not show that the pathway is active here.

Reactions
- 3-Hydroxy-L-kynurenine => 3-Hydroxyanthranilate. 3-Hydroxy-L-kynurenine + H2O <=> 3-Hydroxyanthranilate + L-Alanine (R02668, EC 3.7.1.3). Catalysed by kynureninase: Sbal195_0305.
- 3-Hydroxyanthranilate => Cinnavalininate. 2 3-Hydroxyanthranilate + 4 Oxygen <=> Cinnavalininate + 2 Superoxide + 2 Hydrogen peroxide + 2 H+ (R02670, EC 1.11.1.21, 1.11.1.6). Catalysed by catalase: Sbal195_0253, Sbal195_1606, Sbal195_3591; catalase-peroxidase: Sbal195_3612.
- (Indol-3-yl)acetamide => Indole-3-acetate. (Indol-3-yl)acetamide + H2O <=> Indole-3-acetate + Ammonia (R03096, EC 3.5.1.4). Catalysed by amidase: Sbal195_3283.
- L-Formylkynurenine => Formylanthranilate. L-Formylkynurenine + H2O <=> Formylanthranilate + L-Alanine (R03936, EC 3.7.1.3). Catalysed by kynureninase: Sbal195_0305.
- L-Kynurenine => Anthranilate. L-Kynurenine + H2O <=> Anthranilate + L-Alanine (R00987, EC 3.7.1.3). Catalysed by kynureninase: Sbal195_0305.
- 2-Oxoadipate => Glutaryl-CoA. 2-Oxoadipate + CoA + NAD+ <=> Glutaryl-CoA + CO2 + NADH + H+ (R01933, EC 1.2.1.-). Catalysed by dihydrolipoyl dehydrogenase: Sbal195_4052; 2-oxoglutarate dehydrogenase E2 component (dihydrolipoamide succinyltransferase): Sbal195_2627.
- Crotonoyl-CoA => (S)-3-Hydroxybutanoyl-CoA. (S)-3-Hydroxybutanoyl-CoA <=> Crotonoyl-CoA + H2O (R03026, EC 4.2.1.17). Catalysed by 3-hydroxyacyl-CoA dehydrogenase / enoyl-CoA hydratase / 3-hydroxybutyryl-CoA epimerase: Sbal195_2855; 3-hydroxyacyl-CoA dehydrogenase / enoyl-CoA hydratase / 3-hydroxybutyryl-CoA epimerase / enoyl-CoA isomerase: Sbal195_0020.
- (S)-3-Hydroxybutanoyl-CoA => Acetoacetyl-CoA. (S)-3-Hydroxybutanoyl-CoA + NAD+ <=> Acetoacetyl-CoA + NADH + H+ (R01975, EC 1.1.1.35). Catalysed by 3-hydroxyacyl-CoA dehydrogenase / enoyl-CoA hydratase / 3-hydroxybutyryl-CoA epimerase: Sbal195_2855; 3-hydroxyacyl-CoA dehydrogenase / enoyl-CoA hydratase / 3-hydroxybutyryl-CoA epimerase / enoyl-CoA isomerase: Sbal195_0020.
- Acetoacetyl-CoA => Acetyl-CoA. 2 Acetyl-CoA <=> CoA + Acetoacetyl-CoA (R00238, EC 2.3.1.9). Catalysed by acetyl-CoA C-acetyltransferase: Sbal195_1525.

Name of this pathway: Tryptophan metabolism - Shewanella baltica OS195
KEGG pathway sbn00380
Class: Metabolism > Amino acid metabolism
